# RNA processing > pre-mRNA splicing > spliceosome assembly and disassembly > Intron-Lariat Spliceosome (ILS) complex > helicase component Prp43

Organism: Quercus lobata
Source: MapMan bin assignment (PLAZA 5.0)

Genes assigned to this bin (1):
- LOC115971186 (RNA helicase family protein)

Identifier: 16.2.7.3.3
Parent bin: RNA processing > pre-mRNA splicing > spliceosome assembly and disassembly > Intron-Lariat Spliceosome (ILS) complex
